Exchange and demand reactions in Corynebacterium halotolerans YIM 70093 DSM 44683
Subsystem of EMBL GEMs Corynebacterium halotolerans YIM 70093 DSM 44683, a genome-scale metabolic model of Corynebacterium halotolerans YIM 70093 DSM 44683. It holds 132 reactions.

Boundary reactions, extracellular space, both ways: D-Glucose; H2O; 2-Dehydro-D-gluconate; H+; 2-Phosphoglycolate; L-Leucine; 3-Methylbutanoic acid; L-alanine-D-glutamate-meso-2,6-diaminoheptanedioate; 4-Hydroxybenzaldehyde; L-Alanine; 4-Hydroxy-L-threonine; Chloride; L-alanine-D-glutamate-meso-2,6-diaminoheptanedioate-D-alanine; 5-Dehydro-D-gluconate; 5-Methylthio-D-ribose; L-Arabinose; L Arabinitol; 4-Aminobutanoate; Acetaldehyde; Choline; Phosphate; Acetyl-cystine-bimane; Ammonium; 2-Oxoglutarate; L-Malate; D-Alanine; L-Glutamine; Glycine; L-Threonine; Cys-Gly; Maltose; Amylose (n=300 repeat units, alpha-1,4-glc); N-Acetyl-D-glucosamine(anhydrous)N-Acetylmuramic acid; Fe3+; L-Aspartate; L-Phenylalanine; Arsenite; Arsenate; Potassium; L-Proline; Beta-Alanine; Bimane; Benzaldehyde; Benzoate; Calcium; Cellulose (n=6 repeating units); Citrate; Magnesium; Mn2+; Co2+; Zinc; Succinate; Formate; CO2; L-Carnitine; Crotonobetaine; Cu2+; O2; L-Glutamate; Cytidine; Decanoate (n-C10:0); 2-Dehydro-3-deoxy-D-gluconate; D-Lactate; D-Serine; D-Galacturonate; Fe2+; Enterochelin; D-Fructose; Fumarate; D-Galactose; Reduced glutathione; D-Gluconate; D Gluconate; D-Glucuronate; D-Glutamate; Glycine betaine; Glycolate; Glycogen (n=1500 repeat units) (glc alpha 1,4/6 glc); Guanine; Hydrogen sulfide; Protoheme; L-Histidine; 4-Hydroxyphenylacetate; Hypoxanthine; Taurine; Isocitrate; L-Idonate; L-Isoleucine; Myo-Inositol; Lactose; KDO(2)-lipid (A); L-Lactate; D-Malate; Maltoheptaose; L-Methionine; Methanesulfonate; M-Xylene; Nitrite; UMP; Nitrate; Nitric oxide; Undecaprenyl diphosphate galactose-rhamnose-mannose-abequose-acetyl; Octanoate (n-C8:0); Phenylacetic acid; (R)-Pantothenate; Propionate (n-C3:0); Putrescine; P-methyltoluene; Sulfate; Urate; L-Tryptophan; L-Tyrosine; L-Valine; Spermidine; Urea; D-Ribose; Salmochelin-S4; Shikimate; Sulfur; Sucrose; L-tartrate; Trehalose; Thiosulfate; Tetradecenoate (n-C14:1); Uracil; Vanillin; Vanillate; D-Xylose.

Boundary reactions, cytosol, leaves the system: 4-Hydroxy-benzyl alcohol; 5'-deoxyribose; Lipoate (protein bound); Siroheme.